One subsystem of EMBL GEMs Vibrio tasmaniensis LGP32, a genome-scale metabolic model of Vibrio tasmaniensis LGP32: 6 reactions and 4 genes.
The model file names no subsystems; reactions are grouped by the subsystem or pathway that their identifiers have in BiGG, VMH, KEGG or MetaCyc, so a group may be only a fragment of its pathway.

1. Lysine oxygenase, EC 1.13.12.2
   L-Lysine + O2 => CO2 + H+ + H2O + 5-Aminopentanamide  (cytosol)

2. APENTAMAH, EC 3.5.1.30
   H2O + 5-Aminopentanamide => 5-Aminopentanoate + Ammonia  (cytosol)
   Genes: WP_012603997.1

3. 5-aminopentanoate:2-oxoglutarate aminotransferase, EC 2.6.1.48
   2-Oxoglutarate + 5-Aminopentanoate <=> L-Glutamate + 5-Oxopentanoate  (cytosol)

4. Glutarate-semialdehyde:NAD+ oxidoreductase, EC 1.2.1.20
   H2O + NAD+ + 5-Oxopentanoate => 2 H+ + NADH + Glutarate  (cytosol)
   Genes: cspE or WP_012600246.1

5. Glutaryl-CoA synthetase, EC 6.2.1.6
   ATP + CoA + Glutarate => ADP + Phosphate + Glutaryl-CoA  (cytosol)
   Genes: sucD

6. Glutaryl-CoA dehydrogenase (citosol), EC 1.3.99.7
   FAD + H+ + Glutaryl-CoA => Crotonoyl-CoA + CO2 + FADH2  (cytosol)

Genes: WP_012603997.1, sucD, cspE, WP_012600246.1

Subsystem: Lysine metabolism